Pathway: Fatty acid biosynthesis - Dickeya dadantii 3937
KEGG pathway ddd00061
Organism: Dickeya dadantii 3937 (Prokaryotes > Bacteria > Enterobacteria > Dickeya)
Genes are placed on KEGG's reference pathway by orthology. The organism may not use every step.
Class: Metabolism > Lipid metabolism

Fatty acid biosynthesis, elongation (module M00083, complete in this genome):
Step 1: Acetyl-[acyl-carrier protein] + Malonyl-[acyl-carrier protein] => Acetoacetyl-[acp]. Acetyl-[acyl-carrier protein] + Malonyl-[acyl-carrier protein] <=> Acetoacetyl-[acp] + CO2 + Acyl-carrier protein (R04355, EC 2.3.1.179, 2.3.1.41). Catalysed by 3-oxoacyl-[acyl-carrier-protein] synthase I: fabB (Dda3937_02115); 3-oxoacyl-[acyl-carrier-protein] synthase II: Dda3937_01221, fabF (Dda3937_02246).
Step 2: Acetoacetyl-[acp] <=> (3R)-3-Hydroxybutanoyl-[acyl-carrier protein]. (3R)-3-Hydroxybutanoyl-[acyl-carrier protein] + NADP+ <=> Acetoacetyl-[acp] + NADPH + H+ (R04533, EC 1.1.1.100). Catalysed by 3-oxoacyl-[acyl-carrier protein] reductase: Dda3937_03279, fabG (Dda3937_04626).
Step 3: (3R)-3-Hydroxybutanoyl-[acyl-carrier protein] <=> But-2-enoyl-[acyl-carrier protein]. (3R)-3-Hydroxybutanoyl-[acyl-carrier protein] <=> But-2-enoyl-[acyl-carrier protein] + H2O (R04428, EC 4.2.1.59). Catalysed by 3-hydroxyacyl-[acyl-carrier protein] dehydratase / trans-2-decenoyl-[acyl-carrier protein] isomerase: fabA (Dda3937_03410); 3-hydroxyacyl-[acyl-carrier-protein] dehydratase: fabZ (Dda3937_01887).
Step 4: But-2-enoyl-[acyl-carrier protein] <=> Butyryl-[acp]. Butyryl-[acp] + NAD+ <=> But-2-enoyl-[acyl-carrier protein] + NADH + H+ (R04429, EC 1.3.1.9). Catalysed by enoyl-[acyl-carrier protein] reductase I: fabI (Dda3937_03108). Alternatively: Butyryl-[acp] + NADP+ <=> But-2-enoyl-[acyl-carrier protein] + NADPH + H+ (R04430, EC 1.3.1.10). Catalysed by enoyl-[acyl-carrier protein] reductase I: fabI.
Step 5: Butyryl-[acp] + Malonyl-[acyl-carrier protein] => 3-Oxohexanoyl-[acp]. Butyryl-[acp] + Malonyl-[acyl-carrier protein] <=> 3-Oxohexanoyl-[acp] + CO2 + Acyl-carrier protein (R04952, EC 2.3.1.179, 2.3.1.41). Catalysed by 3-oxoacyl-[acyl-carrier-protein] synthase I: fabB; 3-oxoacyl-[acyl-carrier-protein] synthase II: Dda3937_01221, fabF.
Step 6: 3-Oxohexanoyl-[acp] <=> (3R)-3-Hydroxyhexanoyl-[acyl-carrier protein]. (3R)-3-Hydroxyhexanoyl-[acyl-carrier protein] + NADP+ <=> 3-Oxohexanoyl-[acp] + NADPH + H+ (R04953, EC 1.1.1.100). Catalysed by 3-oxoacyl-[acyl-carrier protein] reductase: Dda3937_03279, fabG.
Step 7: (3R)-3-Hydroxyhexanoyl-[acyl-carrier protein] <=> trans-Hex-2-enoyl-[acp]. (3R)-3-Hydroxyhexanoyl-[acyl-carrier protein] <=> trans-Hex-2-enoyl-[acp] + H2O (R04954, EC 4.2.1.59). Catalysed by 3-hydroxyacyl-[acyl-carrier protein] dehydratase / trans-2-decenoyl-[acyl-carrier protein] isomerase: fabA; 3-hydroxyacyl-[acyl-carrier-protein] dehydratase: fabZ.
Step 8: trans-Hex-2-enoyl-[acp] <=> Hexanoyl-[acp]. Hexanoyl-[acp] + NAD+ <=> trans-Hex-2-enoyl-[acp] + NADH + H+ (R04955, EC 1.3.1.9). Catalysed by enoyl-[acyl-carrier protein] reductase I: fabI. Alternatively: Hexanoyl-[acp] + NADP+ <=> trans-Hex-2-enoyl-[acp] + NADPH + H+ (R04956, EC 1.3.1.10). Catalysed by enoyl-[acyl-carrier protein] reductase I: fabI.
Step 9: Hexanoyl-[acp] + Malonyl-[acyl-carrier protein] => 3-Oxooctanoyl-[acp]. Hexanoyl-[acp] + Malonyl-[acyl-carrier protein] <=> 3-Oxooctanoyl-[acp] + CO2 + Acyl-carrier protein (R04957, EC 2.3.1.179, 2.3.1.41). Catalysed by 3-oxoacyl-[acyl-carrier-protein] synthase I: fabB; 3-oxoacyl-[acyl-carrier-protein] synthase II: Dda3937_01221, fabF.
Step 10: 3-Oxooctanoyl-[acp] <=> (3R)-3-Hydroxyoctanoyl-[acyl-carrier protein]. (3R)-3-Hydroxyoctanoyl-[acyl-carrier protein] + NADP+ <=> 3-Oxooctanoyl-[acp] + NADPH + H+ (R04536, EC 1.1.1.100). Catalysed by 3-oxoacyl-[acyl-carrier protein] reductase: Dda3937_03279, fabG.
Step 11: (3R)-3-Hydroxyoctanoyl-[acyl-carrier protein] <=> trans-Oct-2-enoyl-[acp]. (3R)-3-Hydroxyoctanoyl-[acyl-carrier protein] <=> trans-Oct-2-enoyl-[acp] + H2O (R04537, EC 4.2.1.59). Catalysed by 3-hydroxyacyl-[acyl-carrier protein] dehydratase / trans-2-decenoyl-[acyl-carrier protein] isomerase: fabA; 3-hydroxyacyl-[acyl-carrier-protein] dehydratase: fabZ.
Step 12: trans-Oct-2-enoyl-[acp] <=> Octanoyl-[acp]. Octanoyl-[acp] + NAD+ <=> trans-Oct-2-enoyl-[acp] + NADH + H+ (R04958, EC 1.3.1.9). Catalysed by enoyl-[acyl-carrier protein] reductase I: fabI. Alternatively: Octanoyl-[acp] + NADP+ <=> trans-Oct-2-enoyl-[acp] + NADPH + H+ (R04959, EC 1.3.1.10). Catalysed by enoyl-[acyl-carrier protein] reductase I: fabI.
Step 13: Octanoyl-[acp] + Malonyl-[acyl-carrier protein] => 3-Oxodecanoyl-[acp]. Octanoyl-[acp] + Malonyl-[acyl-carrier protein] <=> 3-Oxodecanoyl-[acp] + CO2 + Acyl-carrier protein (R04960, EC 2.3.1.179, 2.3.1.41). Catalysed by 3-oxoacyl-[acyl-carrier-protein] synthase I: fabB; 3-oxoacyl-[acyl-carrier-protein] synthase II: Dda3937_01221, fabF.
Step 14: 3-Oxodecanoyl-[acp] <=> (3R)-3-Hydroxydecanoyl-[acyl-carrier protein]. (3R)-3-Hydroxydecanoyl-[acyl-carrier protein] + NADP+ <=> 3-Oxodecanoyl-[acp] + NADPH (R04534, EC 1.1.1.100). Catalysed by 3-oxoacyl-[acyl-carrier protein] reductase: Dda3937_03279, fabG.
Step 15: (3R)-3-Hydroxydecanoyl-[acyl-carrier protein] <=> trans-Dec-2-enoyl-[acp]. (3R)-3-Hydroxydecanoyl-[acyl-carrier protein] <=> trans-Dec-2-enoyl-[acp] + H2O (R04535, EC 4.2.1.59). Catalysed by 3-hydroxyacyl-[acyl-carrier protein] dehydratase / trans-2-decenoyl-[acyl-carrier protein] isomerase: fabA; 3-hydroxyacyl-[acyl-carrier-protein] dehydratase: fabZ.
Step 16: trans-Dec-2-enoyl-[acp] <=> Decanoyl-[acp]. Decanoyl-[acp] + NAD+ <=> trans-Dec-2-enoyl-[acp] + NADH + H+ (R04961, EC 1.3.1.9). Catalysed by enoyl-[acyl-carrier protein] reductase I: fabI. Alternatively: Decanoyl-[acp] + NADP+ <=> trans-Dec-2-enoyl-[acp] + NADPH + H+ (R04962, EC 1.3.1.10). Catalysed by enoyl-[acyl-carrier protein] reductase I: fabI.
Step 17: Decanoyl-[acp] + Malonyl-[acyl-carrier protein] => 3-Oxododecanoyl-[acp]. Decanoyl-[acp] + Malonyl-[acyl-carrier protein] <=> 3-Oxododecanoyl-[acp] + CO2 + Acyl-carrier protein (R04963, EC 2.3.1.179, 2.3.1.41). Catalysed by 3-oxoacyl-[acyl-carrier-protein] synthase I: fabB; 3-oxoacyl-[acyl-carrier-protein] synthase II: Dda3937_01221, fabF.
Step 18: 3-Oxododecanoyl-[acp] <=> (3R)-3-Hydroxydodecanoyl-[acyl-carrier protein]. (3R)-3-Hydroxydodecanoyl-[acyl-carrier protein] + NADP+ <=> 3-Oxododecanoyl-[acp] + NADPH + H+ (R04964, EC 1.1.1.100). Catalysed by 3-oxoacyl-[acyl-carrier protein] reductase: Dda3937_03279, fabG.
Step 19: (3R)-3-Hydroxydodecanoyl-[acyl-carrier protein] <=> trans-Dodec-2-enoyl-[acp]. (3R)-3-Hydroxydodecanoyl-[acyl-carrier protein] <=> trans-Dodec-2-enoyl-[acp] + H2O (R04965, EC 4.2.1.59). Catalysed by 3-hydroxyacyl-[acyl-carrier protein] dehydratase / trans-2-decenoyl-[acyl-carrier protein] isomerase: fabA; 3-hydroxyacyl-[acyl-carrier-protein] dehydratase: fabZ.
Step 20: trans-Dodec-2-enoyl-[acp] <=> Dodecanoyl-[acyl-carrier protein]. Dodecanoyl-[acyl-carrier protein] + NAD+ <=> trans-Dodec-2-enoyl-[acp] + NADH + H+ (R04724, EC 1.3.1.9). Catalysed by enoyl-[acyl-carrier protein] reductase I: fabI. Alternatively: Dodecanoyl-[acyl-carrier protein] + NADP+ <=> trans-Dodec-2-enoyl-[acp] + NADPH + H+ (R04725, EC 1.3.1.10). Catalysed by enoyl-[acyl-carrier protein] reductase I: fabI.
Step 21: Dodecanoyl-[acyl-carrier protein] + Malonyl-[acyl-carrier protein] => 3-Oxotetradecanoyl-[acp]. Dodecanoyl-[acyl-carrier protein] + Malonyl-[acyl-carrier protein] <=> 3-Oxotetradecanoyl-[acp] + CO2 + Acyl-carrier protein (R04726, EC 2.3.1.179, 2.3.1.41). Catalysed by 3-oxoacyl-[acyl-carrier-protein] synthase I: fabB; 3-oxoacyl-[acyl-carrier-protein] synthase II: Dda3937_01221, fabF.
Step 22: 3-Oxotetradecanoyl-[acp] <=> (3R)-3-Hydroxytetradecanoyl-[acyl-carrier protein]. (3R)-3-Hydroxytetradecanoyl-[acyl-carrier protein] + NADP+ <=> 3-Oxotetradecanoyl-[acp] + NADPH + H+ (R04566, EC 1.1.1.100). Catalysed by 3-oxoacyl-[acyl-carrier protein] reductase: Dda3937_03279, fabG.
Step 23: (3R)-3-Hydroxytetradecanoyl-[acyl-carrier protein] <=> trans-Tetradec-2-enoyl-[acp]. (3R)-3-Hydroxytetradecanoyl-[acyl-carrier protein] <=> trans-Tetradec-2-enoyl-[acp] + H2O (R04568, EC 4.2.1.59). Catalysed by 3-hydroxyacyl-[acyl-carrier protein] dehydratase / trans-2-decenoyl-[acyl-carrier protein] isomerase: fabA; 3-hydroxyacyl-[acyl-carrier-protein] dehydratase: fabZ.
Step 24: trans-Tetradec-2-enoyl-[acp] <=> Tetradecanoyl-[acp]. Tetradecanoyl-[acp] + NAD+ <=> trans-Tetradec-2-enoyl-[acp] + NADH + H+ (R04966, EC 1.3.1.9). Catalysed by enoyl-[acyl-carrier protein] reductase I: fabI. Alternatively: Tetradecanoyl-[acp] + NADP+ <=> trans-Tetradec-2-enoyl-[acp] + NADPH + H+ (R04967, EC 1.3.1.10). Catalysed by enoyl-[acyl-carrier protein] reductase I: fabI.
Step 25: Tetradecanoyl-[acp] + Malonyl-[acyl-carrier protein] => 3-Oxohexadecanoyl-[acp]. Tetradecanoyl-[acp] + Malonyl-[acyl-carrier protein] <=> 3-Oxohexadecanoyl-[acp] + CO2 + Acyl-carrier protein (R04968, EC 2.3.1.179, 2.3.1.41). Catalysed by 3-oxoacyl-[acyl-carrier-protein] synthase I: fabB; 3-oxoacyl-[acyl-carrier-protein] synthase II: Dda3937_01221, fabF.
Step 26: 3-Oxohexadecanoyl-[acp] <=> (3R)-3-Hydroxypalmitoyl-[acyl-carrier protein]. (3R)-3-Hydroxypalmitoyl-[acyl-carrier protein] + NADP+ <=> 3-Oxohexadecanoyl-[acp] + NADPH + H+ (R04543, EC 1.1.1.100). Catalysed by 3-oxoacyl-[acyl-carrier protein] reductase: Dda3937_03279, fabG.
Step 27: (3R)-3-Hydroxypalmitoyl-[acyl-carrier protein] <=> trans-Hexadec-2-enoyl-[acp]. (3R)-3-Hydroxypalmitoyl-[acyl-carrier protein] <=> trans-Hexadec-2-enoyl-[acp] + H2O (R04544, EC 4.2.1.59). Catalysed by 3-hydroxyacyl-[acyl-carrier protein] dehydratase / trans-2-decenoyl-[acyl-carrier protein] isomerase: fabA; 3-hydroxyacyl-[acyl-carrier-protein] dehydratase: fabZ.
Step 28: trans-Hexadec-2-enoyl-[acp] <=> Hexadecanoyl-[acp]. Hexadecanoyl-[acp] + NAD+ <=> trans-Hexadec-2-enoyl-[acp] + NADH + H+ (R04969, EC 1.3.1.9). Catalysed by enoyl-[acyl-carrier protein] reductase I: fabI. Alternatively: Hexadecanoyl-[acp] + NADP+ <=> trans-Hexadec-2-enoyl-[acp] + NADPH + H+ (R04970, EC 1.3.1.10). Catalysed by enoyl-[acyl-carrier protein] reductase I: fabI.

Fatty acid biosynthesis, initiation (module M00082, complete in this genome):
Step 1: Acetyl-CoA <=> Malonyl-CoA. ATP + Acetyl-CoA + HCO3- <=> ADP + Orthophosphate + Malonyl-CoA (R00742, EC 6.4.1.2). Catalysed by acetyl-CoA carboxylase, biotin carboxylase subunit: Dda3937_02461, accC (Dda3937_01600); acetyl-CoA carboxylase carboxyl transferase subunit alpha: accA (Dda3937_01892); acetyl-CoA carboxylase carboxyl transferase subunit beta: accD (Dda3937_02103); acetyl-CoA carboxylase biotin carboxyl carrier protein: accB (Dda3937_04028), Dda3937_02460.
Step 2: Malonyl-CoA => Malonyl-[acyl-carrier protein]. Malonyl-CoA + Acyl-carrier protein <=> CoA + Malonyl-[acyl-carrier protein] (R01626, EC 2.3.1.39). Catalysed by [acyl-carrier-protein] S-malonyltransferase: fabD (Dda3937_04204).
Step 3: From the substrate of step 1: Acetyl-CoA => Acetyl-[acyl-carrier protein]. Reaction R01624. No gene is listed for this step.
Step 4: Acetyl-[acyl-carrier protein] + Malonyl-[acyl-carrier protein] => Acetoacetyl-[acp]. Reaction R04355 (fabB, Dda3937_01221, fabF), as in step 1 of module M00083.
- Alternative to steps 3-4: Acetyl-CoA + Malonyl-[acyl-carrier protein] => Acetoacetyl-[acp]. Acetyl-CoA + Malonyl-[acyl-carrier protein] <=> Acetoacetyl-[acp] + CoA + CO2 (R10707, EC 2.3.1.180). Catalysed by 3-oxoacyl-[acyl-carrier-protein] synthase III: Dda3937_03616, fabH (Dda3937_04203), Dda3937_04302, Dda3937_00959.

Further reactions:
- Hexadecanoic acid => Palmitoyl-CoA. ATP + Hexadecanoic acid + CoA <=> AMP + Palmitoyl-CoA + Diphosphate (R01280, EC 6.2.1.3). Catalysed by long-chain-fatty-acid---CoA ligase: Dda3937_02453.
- Acyl-[acyl-carrier protein] + Malonyl-[acyl-carrier protein] => 3-Oxoacyl-[acyl-carrier protein]. Acyl-[acyl-carrier protein] + Malonyl-[acyl-carrier protein] <=> 3-Oxoacyl-[acyl-carrier protein] + CO2 + Acyl-carrier protein (R02768, EC 2.3.1.179, 2.3.1.41). Catalysed by 3-oxoacyl-[acyl-carrier-protein] synthase I: fabB; 3-oxoacyl-[acyl-carrier-protein] synthase II: Dda3937_01221, fabF.
- 3-Oxoacyl-[acyl-carrier protein] <=> (3R)-3-Hydroxyacyl-[acyl-carrier protein]. (3R)-3-Hydroxyacyl-[acyl-carrier protein] + NADP+ <=> 3-Oxoacyl-[acyl-carrier protein] + NADPH + H+ (R02767, EC 1.1.1.100). Catalysed by 3-oxoacyl-[acyl-carrier protein] reductase: Dda3937_03279, fabG.
- (3R)-3-Hydroxyacyl-[acyl-carrier protein] <=> trans-2,3-Dehydroacyl-[acyl-carrier protein]. (3R)-3-Hydroxyacyl-[acyl-carrier protein] <=> trans-2,3-Dehydroacyl-[acyl-carrier protein] + H2O (R10208, EC 4.2.1.59). Catalysed by 3-hydroxyacyl-[acyl-carrier protein] dehydratase / trans-2-decenoyl-[acyl-carrier protein] isomerase: fabA; 3-hydroxyacyl-[acyl-carrier-protein] dehydratase: fabZ.
- trans-2,3-Dehydroacyl-[acyl-carrier protein] <=> Acyl-[acyl-carrier protein]. Acyl-[acyl-carrier protein] + NAD+ <=> trans-2,3-Dehydroacyl-[acyl-carrier protein] + NADH + H+ (R01403, EC 1.3.1.9). Catalysed by enoyl-[acyl-carrier protein] reductase I: fabI.
- trans-2,3-Dehydroacyl-[acyl-carrier protein] <=> Acyl-[acyl-carrier protein]. Acyl-[acyl-carrier protein] + NADP+ <=> trans-2,3-Dehydroacyl-[acyl-carrier protein] + NADPH + H+ (R01404, EC 1.3.1.10). Catalysed by enoyl-[acyl-carrier protein] reductase I: fabI.
- Hexadecanoyl-[acp] + Malonyl-[acyl-carrier protein] => 3-Oxostearoyl-[acp]. Hexadecanoyl-[acp] + Malonyl-[acyl-carrier protein] <=> 3-Oxostearoyl-[acp] + Acyl-carrier protein + CO2 (R07762, EC 2.3.1.179, 2.3.1.41). Catalysed by 3-oxoacyl-[acyl-carrier-protein] synthase I: fabB; 3-oxoacyl-[acyl-carrier-protein] synthase II: Dda3937_01221, fabF.
- 3-Oxostearoyl-[acp] <=> (3R)-3-Hydroxyoctadecanoyl-[acyl-carrier protein]. 3-Oxostearoyl-[acp] + NADPH + H+ <=> (3R)-3-Hydroxyoctadecanoyl-[acyl-carrier protein] + NADP+ (R07763, EC 1.1.1.100). Catalysed by 3-oxoacyl-[acyl-carrier protein] reductase: Dda3937_03279, fabG.
- (3R)-3-Hydroxyoctadecanoyl-[acyl-carrier protein] <=> (2E)-Octadecenoyl-[acp]. (3R)-3-Hydroxyoctadecanoyl-[acyl-carrier protein] <=> (2E)-Octadecenoyl-[acp] + H2O (R07764, EC 2.3.1.-, 4.2.1.-). Catalysed by 3-hydroxyacyl-[acyl-carrier-protein] dehydratase: fabZ.
- (2E)-Octadecenoyl-[acp] <=> Octadecanoyl-[acyl-carrier protein]. (2E)-Octadecenoyl-[acp] + NADH + H+ <=> Octadecanoyl-[acyl-carrier protein] + NAD+ (R07765, EC 1.3.1.9). Catalysed by enoyl-[acyl-carrier protein] reductase I: fabI.
- trans-Dec-2-enoyl-[acp] <=> cis-Dec-3-enoyl-[acp] (R07639, EC 5.3.3.14). Catalysed by 3-hydroxyacyl-[acyl-carrier protein] dehydratase / trans-2-decenoyl-[acyl-carrier protein] isomerase: fabA.
- Long-chain fatty acid => Long-chain acyl-CoA. ATP + Long-chain fatty acid + CoA <=> AMP + Diphosphate + Long-chain acyl-CoA (R00390, EC 6.2.1.3). Catalysed by long-chain-fatty-acid---CoA ligase: Dda3937_02453.

Other genes on the map:
- acpP (Dda3937_04625): acyl carrier protein (ACP) [K02078]

Modules complete in this genome:
- beta-Oxidation, acyl-CoA synthesis (M00086)
- Fatty acid biosynthesis, initiation (M00082)
- Fatty acid biosynthesis, elongation (M00083)
